Organism: Mus musculus (translated from human by orthology)

Regulation collected from pathway and interaction resources:
Signalling regulators without a cited paper, each activates [this gene product]: Sumo1 [Wang]
Ar (Androgen receptor) regulates transcription of [this gene product] [HTRIdb; PMID 20610535]
Binding partners, no direction known: Arrdc3 [HuRI, IntAct; PMID 25416956, 32296183]; Brca1 [HINT, Lit-BM-17; PMID 17873885, 19712108, 21965653]; Gm28043 [HPRD, Lit-BM-17, SPIKE; PMID 11322894, 20023648, 21911360]; Mid1 [HINT, HuRI, IntAct, Lit-BM-17; PMID 21143188, 19549727, 21516116, 25416956, 31515488, 32296183]; Mid2 [HINT, HuRI, IntAct; PMID 21143188, 25416956, 32296183]; Otub1 [HINT, HuRI, IntAct; PMID 26752685, 33961781, 32296183]; Rlim [HINT, Lit-BM-17; PMID 32416094, 18073335, 19549727]; Rnf103 [HINT, Lit-BM-17; PMID 18615712, 25224329]; Rnf125 [HINT, IntAct; PMID 17460044, 19549727]; Rnf14 [HINT, Lit-BM-17; PMID 11322894, 25224329, 19549727]; Rnf185 [HuRI, IntAct; PMID 19549727, 32296183]; Rnf2 [HuRI, IntAct; PMID 19549727, 32296183]; Rnf25 [HINT, IntAct; PMID 33961781, 19549727]; Rnf4 [HINT, Lit-BM-17; PMID 25960396, 19549727]; Rnf5 [HuRI, IntAct; PMID 19549727, 25416956, 32296183]; Rnf8 [HPRD, Lit-BM-17, SPIKE; PMID 11322894, 20023648, 21911360]; Trim39 [HuRI, IntAct; PMID 19549727, 21516116, 25416956, 31515488]; Trim50 [HINT, HuRI; PMID 21143188]

Target: Ube2e2
Identifier: Q91W82
Protein name: Ubiquitin-conjugating enzyme E2 E2